SLC36A2: predicted functional interactions
Reactome functional interaction network. Organism: Homo sapiens.

- SLC36A2 has a predicted functional interaction (classifier score) with SLC36A3 (0.93).